# Cysteine and methionine metabolism - Enterobacter mori
KEGG pathway emor00270
Organism: Enterobacter mori (Prokaryotes > Bacteria > Enterobacteria > Enterobacter)
Projected from a reference pathway through KEGG orthologs, so not all of it need apply to this organism.
Class: Metabolism > Amino acid metabolism

Cysteine and methionine are sulfur-containing amino acids. Cysteine is synthesized from serine through different pathways in different organism groups. In bacteria and plants, cysteine is converted from serine (via acetylserine) by transfer of hydrogen sulfide. In animals, methionine-derived homocysteine is used as sulfur source and its condensation product with serine (cystathionine) is converted to cysteine. Cysteine is metabolized to pyruvate in multiple routes. Methionine is an essential amino acid, which animals cannot synthesize. In bacteria and plants, methionine is synthesized from aspartate. S-Adenosylmethionine (SAM), synthesized from methionine and ATP, is a methyl group donor in many important transfer reactions including DNA methylation for regulation of gene expression. SAM may also be used to regenerate methionine in the methionine salvage pathway.

## Methionine salvage pathway (module M00034, complete in this genome)
(1) L-Methionine => S-Adenosyl-L-methionine. Orthophosphate + Diphosphate + S-Adenosyl-L-methionine <=> ATP + L-Methionine + H2O (R00177, EC 2.5.1.6). Catalysed by S-adenosylmethionine synthetase: metK (L6Y89_18090).
(2) S-Adenosyl-L-methionine => S-Adenosylmethioninamine. S-Adenosyl-L-methionine + H+ <=> S-Adenosylmethioninamine + CO2 (R00178, EC 4.1.1.50). Catalysed by S-adenosylmethionine decarboxylase: speD (L6Y89_03660).
(3) S-Adenosylmethioninamine => 5'-Methylthioadenosine. S-Adenosylmethioninamine + Putrescine <=> 5'-Methylthioadenosine + Spermidine (R01920, EC 2.5.1.16). Catalysed by spermidine synthase: speE (L6Y89_03665).
(4) 5'-Methylthioadenosine => 5-Methylthio-D-ribose. 5'-Methylthioadenosine + H2O <=> Adenine + 5-Methylthio-D-ribose (R01401, EC 3.2.2.9). Catalysed by adenosylhomocysteine nucleosidase: mtnN (L6Y89_03815).
(5) 5-Methylthio-D-ribose => S-Methyl-5-thio-D-ribose 1-phosphate. ATP + 5-Methylthio-D-ribose <=> ADP + S-Methyl-5-thio-D-ribose 1-phosphate (R04143, EC 2.7.1.100). Catalysed by 5-methylthioribose kinase: mtnK (L6Y89_05785).
* Alternative to steps 4-5: 5'-Methylthioadenosine => S-Methyl-5-thio-D-ribose 1-phosphate. 5'-Methylthioadenosine + Orthophosphate <=> Adenine + S-Methyl-5-thio-D-ribose 1-phosphate (R01402, EC 2.4.2.28). Catalysed by purine-nucleoside/S-methyl-5'-thioadenosine phosphorylase / adenosine deaminase: pgeF (L6Y89_16395).
(6) S-Methyl-5-thio-D-ribose 1-phosphate <=> S-Methyl-5-thio-D-ribulose 1-phosphate (R04420, EC 5.3.1.23). Catalysed by methylthioribose-1-phosphate isomerase: mtnA (L6Y89_05790).
(7) S-Methyl-5-thio-D-ribulose 1-phosphate => 2,3-Diketo-5-methylthiopentyl-1-phosphate. S-Methyl-5-thio-D-ribulose 1-phosphate <=> 2,3-Diketo-5-methylthiopentyl-1-phosphate + H2O (R07392, EC 4.2.1.109). Catalysed by methylthioribulose-1-phosphate dehydratase: L6Y89_05810.
(8) 2,3-Diketo-5-methylthiopentyl-1-phosphate => 2-Hydroxy-3-keto-5-methylthiopentenyl-1-phosphate. Reaction R07393. No gene is listed for this step.
(9) 2-Hydroxy-3-keto-5-methylthiopentenyl-1-phosphate => 1,2-Dihydroxy-5-(methylthio)pent-1-en-3-one. Reaction R07394. No gene is listed for this step.
* Alternative to steps 8-9: 2,3-Diketo-5-methylthiopentyl-1-phosphate => 1,2-Dihydroxy-5-(methylthio)pent-1-en-3-one. 2,3-Diketo-5-methylthiopentyl-1-phosphate + H2O <=> 1,2-Dihydroxy-5-(methylthio)pent-1-en-3-one + Orthophosphate (R07395, EC 3.1.3.77). Catalysed by enolase-phosphatase E1: mtnC (L6Y89_05805).
(10) 1,2-Dihydroxy-5-(methylthio)pent-1-en-3-one => 4-Methylthio-2-oxobutanoic acid. 1,2-Dihydroxy-5-(methylthio)pent-1-en-3-one + Oxygen <=> 4-Methylthio-2-oxobutanoic acid + Formate (R07364, EC 1.13.11.54). Catalysed by 1,2-dihydroxy-3-keto-5-methylthiopentene dioxygenase: L6Y89_05800.
(11) 4-Methylthio-2-oxobutanoic acid => L-Methionine. 4-Methylthio-2-oxobutanoic acid + L-Glutamate <=> L-Methionine + 2-Oxoglutarate (R07396, EC 2.6.1.57). Catalysed by aromatic-amino-acid transaminase: tyrB (L6Y89_01400).

## Methionine biosynthesis, aspartate => homoserine => methionine (module M00017, complete in this genome)
(1) L-Aspartate => 4-Phospho-L-aspartate. ATP + L-Aspartate <=> ADP + 4-Phospho-L-aspartate (R00480, EC 2.7.2.4). Catalysed by aspartate kinase: lysC (L6Y89_01260); bifunctional aspartokinase / homoserine dehydrogenase 1: thrA (L6Y89_03165); bifunctional aspartokinase / homoserine dehydrogenase 2: L6Y89_21695.
(2) 4-Phospho-L-aspartate => L-Aspartate 4-semialdehyde. L-Aspartate 4-semialdehyde + Orthophosphate + NADP+ <=> 4-Phospho-L-aspartate + NADPH + H+ (R02291, EC 1.2.1.11). Catalysed by aspartate-semialdehyde dehydrogenase: asd (L6Y89_20675).
(3) L-Aspartate 4-semialdehyde <=> L-Homoserine. L-Homoserine + NAD+ <=> L-Aspartate 4-semialdehyde + NADH + H+ (R01773, EC 1.1.1.3). Catalysed by bifunctional aspartokinase / homoserine dehydrogenase 1: thrA; bifunctional aspartokinase / homoserine dehydrogenase 2: L6Y89_21695. Alternatively: L-Homoserine + NADP+ <=> L-Aspartate 4-semialdehyde + NADPH + H+ (R01775, EC 1.1.1.3). Catalysed by bifunctional aspartokinase / homoserine dehydrogenase 1: thrA; bifunctional aspartokinase / homoserine dehydrogenase 2: L6Y89_21695.
(4) L-Homoserine <=> O-Succinyl-L-homoserine. Succinyl-CoA + L-Homoserine <=> CoA + O-Succinyl-L-homoserine (R01777, EC 2.3.1.46). Catalysed by homoserine O-succinyltransferase/O-acetyltransferase: metA (L6Y89_01200).
(5) O-Succinyl-L-homoserine => L-Cystathionine. O-Succinyl-L-homoserine + L-Cysteine <=> L-Cystathionine + Succinate (R03260, EC 2.5.1.48). Catalysed by cystathionine gamma-synthase: metB (L6Y89_21700).
(6) From the product of step 3: L-Homoserine => O-Phospho-L-homoserine. ATP + L-Homoserine <=> ADP + O-Phospho-L-homoserine (R01771, EC 2.7.1.39). Catalysed by homoserine kinase: thrB (L6Y89_03170).
(7) O-Phospho-L-homoserine => L-Cystathionine. Reaction R13363. No gene is listed for this step.
(8) L-Cystathionine => L-Homocysteine. L-Cystathionine + H2O <=> L-Homocysteine + Ammonia + Pyruvate (R01286, EC 4.4.1.13). Catalysed by cysteine-S-conjugate beta-lyase: metC (L6Y89_18415); cysteine-S-conjugate beta-lyase: L6Y89_09435.
(9) L-Homocysteine => L-Methionine. 5-Methyltetrahydrofolate + L-Homocysteine <=> Tetrahydrofolate + L-Methionine (R00946, EC 2.1.1.13). Catalysed by 5-methyltetrahydrofolate--homocysteine methyltransferase: metH (L6Y89_01225). Alternatively: 5-Methyltetrahydropteroyltri-L-glutamate + L-Homocysteine <=> Tetrahydropteroyltri-L-glutamate + L-Methionine (R04405, EC 2.1.1.14). Catalysed by 5-methyltetrahydropteroyltriglutamate--homocysteine methyltransferase: metE (L6Y89_00845), L6Y89_10345.

## Cysteine biosynthesis, serine => cysteine (module M00021, complete in this genome)
(1) L-Serine <=> O-Acetyl-L-serine. L-Serine + Acetyl-CoA <=> O-Acetyl-L-serine + CoA (R00586, EC 2.3.1.30). Catalysed by serine O-acetyltransferase: cysE (L6Y89_00605).
(2) O-Acetyl-L-serine + Hydrogen sulfide => L-Cysteine. O-Acetyl-L-serine + Hydrogen sulfide <=> L-Cysteine + Acetate (R00897, EC 2.5.1.47). Catalysed by cysteine synthase: cysK (L6Y89_15615).

## Cysteine biosynthesis, homocysteine + serine => cysteine (module M00338, complete in this genome)
(1) L-Serine + L-Homocysteine => L-Cystathionine. L-Serine + L-Homocysteine <=> L-Cystathionine + H2O (R01290, EC 4.2.1.22). Catalysed by cystathionine beta-synthase: L6Y89_09120.
(2) L-Cystathionine <=> L-Cysteine. L-Cystathionine + H2O <=> L-Cysteine + Ammonia + 2-Oxobutanoate (R01001, EC 4.4.1.1). Catalysed by cystathionine gamma-lyase: L6Y89_09115.

## Cysteine biosynthesis, methionine => cysteine (module M00609, partly present)
(1) L-Methionine => S-Adenosyl-L-methionine. Reaction R00177 (metK), as in step 1 of module M00034.
(2) S-Adenosyl-L-methionine => S-Adenosyl-L-homocysteine. Reaction R10404. No gene is listed for this step.
(3) S-Adenosyl-L-homocysteine => S-Ribosyl-L-homocysteine. S-Adenosyl-L-homocysteine + H2O <=> S-Ribosyl-L-homocysteine + Adenine (R00194, EC 3.2.2.9). Catalysed by adenosylhomocysteine nucleosidase: mtnN.
(4) S-Ribosyl-L-homocysteine => L-Homocysteine. S-Ribosyl-L-homocysteine <=> (S)-4,5-Dihydroxypentane-2,3-dione + L-Homocysteine (R01291, EC 4.4.1.21). Catalysed by S-ribosylhomocysteine lyase: luxS (L6Y89_16825).
(5) L-Homocysteine => L-Cystathionine. Reaction R10305. No gene is listed for this step.
(6) L-Cystathionine <=> L-Cysteine. Reaction R01001 (L6Y89_09115), as in step 2 of module M00338.

## Further reactions
* S-Adenosyl-L-methionine => S-Adenosyl-L-homocysteine. S-Adenosyl-L-methionine + DNA cytosine <=> S-Adenosyl-L-homocysteine + 5-Methylcytosine in DNA (R04858, EC 2.1.1.37). Catalysed by DNA (cytosine-5)-methyltransferase 1: L6Y89_13555.
* 1,2-Dihydroxy-5-(methylthio)pent-1-en-3-one => 3-(Methylthio)propanoate. 1,2-Dihydroxy-5-(methylthio)pent-1-en-3-one + Oxygen <=> 3-(Methylthio)propanoate + Formate + CO (R07363, EC 1.13.11.53). Catalysed by 1,2-dihydroxy-3-keto-5-methylthiopentene dioxygenase: L6Y89_05800.
* L-Homocysteine => L-Methionine. S-Methyl-L-methionine + L-Homocysteine <=> 2 L-Methionine (R11063, EC 2.1.1.10). Catalysed by homocysteine S-methyltransferase: mmuM (L6Y89_04350).
* L-Homoserine => O-Acetyl-L-homoserine. Acetyl-CoA + L-Homoserine <=> CoA + O-Acetyl-L-homoserine (R01776, EC 2.3.1.31). Catalysed by homoserine O-succinyltransferase/O-acetyltransferase: metA.
* O-Acetyl-L-homoserine => L-Homocysteine. O-Acetyl-L-homoserine + Thiosulfate + Thioredoxin + H+ <=> L-Homocysteine + Sulfite + Thioredoxin disulfide + Acetate (R02026). Catalysed by cystathionine gamma-synthase: metB.
* O-Acetyl-L-homoserine => L-Cystathionine. O-Acetyl-L-homoserine + L-Cysteine <=> L-Cystathionine + Acetate (R03217, EC 2.5.1.48). Catalysed by cystathionine gamma-synthase: metB.
* O-Succinyl-L-homoserine => 2-Oxobutanoate. O-Succinyl-L-homoserine + H2O <=> 2-Oxobutanoate + Succinate + Ammonia (R00999, EC 2.5.1.48). Catalysed by cystathionine gamma-synthase: metB.
* 2-Oxobutanoate <=> (S)-2-Aminobutanoate. (S)-2-Aminobutanoate + 2-Oxoglutarate <=> 2-Oxobutanoate + L-Glutamate (R10991, EC 2.6.1.42). Catalysed by branched-chain amino acid aminotransferase: ilvE (L6Y89_21540).
* (S)-2-Aminobutanoate => gamma-L-Glutamyl-L-2-aminobutyrate. ATP + L-Glutamate + (S)-2-Aminobutanoate <=> ADP + Orthophosphate + gamma-L-Glutamyl-L-2-aminobutyrate (R10993, EC 6.3.2.2). Catalysed by glutamate---cysteine ligase: gshA (L6Y89_16830).
* O-Succinyl-L-homoserine => L-Homocysteine. O-Succinyl-L-homoserine + Hydrogen sulfide <=> L-Homocysteine + Succinate (R01288, EC 2.5.1.48). Catalysed by cystathionine gamma-synthase: metB.
* L-Cysteine <=> Pyruvate. L-Cysteine + H2O <=> Hydrogen sulfide + Pyruvate + Ammonia (R00782, EC 4.4.1.1, 4.4.1.13, 4.4.1.28). Catalysed by cystathionine gamma-lyase: L6Y89_09115; cysteine-S-conjugate beta-lyase: metC; cysteine-S-conjugate beta-lyase: L6Y89_09435; L-cysteine desulfidase: L6Y89_04860.
* 3-Sulfino-L-alanine => 3-Sulfinylpyruvate. 3-Sulfino-L-alanine + 2-Oxoglutarate <=> 3-Sulfinylpyruvate + L-Glutamate (R02619, EC 2.6.1.1). Catalysed by aspartate aminotransferase: L6Y89_07435.
* Mercaptopyruvate => Pyruvate. Mercaptopyruvate + Thioredoxin <=> Hydrogen sulfide + Pyruvate + Thioredoxin disulfide (R03105, EC 2.8.1.2). Catalysed by thiosulfate/3-mercaptopyruvate sulfurtransferase: sseA (L6Y89_16080).
* L-Cysteine <=> Mercaptopyruvate. L-Cysteine + 2-Oxoglutarate <=> Mercaptopyruvate + Glutamate (R00896, EC 2.6.1.1). Catalysed by aspartate aminotransferase: L6Y89_07435.
* L-Cysteate <=> 3-Sulfopyruvate. L-Cysteate + 2-Oxoglutarate <=> 3-Sulfopyruvate + L-Glutamate (R02433, EC 2.6.1.1). Catalysed by aspartate aminotransferase: L6Y89_07435.
* L-Cysteate => HSO3- + Pyruvate. L-Cysteate + H2O <=> Pyruvate + HSO3- + Ammonia (R07634, EC 4.4.1.25). Catalysed by L-cysteate sulfo-lyase: L6Y89_01925.
* L-Cysteine <=> D-Cysteine (R00903, EC 5.1.1.10). Catalysed by amino-acid racemase: L6Y89_17555.
* D-Cysteine => Pyruvate. D-Cysteine + H2O <=> Hydrogen sulfide + Ammonia + Pyruvate (R01874, EC 4.4.1.15). Catalysed by D-cysteine desulfhydrase: dcyD (L6Y89_13390).
* L-Cystine => Thiocysteine. L-Cystine + H2O <=> Pyruvate + Ammonia + Thiocysteine (R02408, EC 4.4.1.1, 4.4.1.13). Catalysed by cystathionine gamma-lyase: L6Y89_09115; cysteine-S-conjugate beta-lyase: metC; cysteine-S-conjugate beta-lyase: L6Y89_09435.
* L-Serine => Dehydroalanine. L-Serine <=> Dehydroalanine + H2O (R00590, EC 4.3.1.17). Catalysed by L-serine dehydratase: sdaA (L6Y89_12805), L6Y89_17350.
* O-Phospho-L-serine <=> 3-Phosphonooxypyruvate. O-Phospho-L-serine + 2-Oxoglutarate <=> 3-Phosphonooxypyruvate + L-Glutamate (R04173, EC 2.6.1.52). Catalysed by phosphoserine aminotransferase: serC (L6Y89_07330).
* 3-Phosphonooxypyruvate <=> 3-Phospho-D-glycerate. 3-Phospho-D-glycerate + NAD+ <=> 3-Phosphonooxypyruvate + NADH + H+ (R01513, EC 1.1.1.95). Catalysed by D-3-phosphoglycerate dehydrogenase / 2-oxoglutarate reductase: serA (L6Y89_17940).
* O-Phospho-L-serine => L-Cysteine. O-Phospho-L-serine + Hydrogen sulfide <=> L-Cysteine + Orthophosphate (R07274, EC 2.5.1.47). Catalysed by cysteine synthase: cysK.
* O-Acetyl-L-serine => S-Sulfo-L-cysteine. O-Acetyl-L-serine + Thiosulfate <=> S-Sulfo-L-cysteine + Acetate (R03132, EC 2.5.1.144). Catalysed by S-sulfo-L-cysteine synthase (O-acetyl-L-serine-dependent): cysM (L6Y89_15640).
* L-Methionine S-oxide => L-Methionine. L-Methionine + Thioredoxin disulfide + H2O <=> L-Methionine S-oxide + Thioredoxin (R02025, EC 1.8.4.14). Catalysed by L-methionine (R)-S-oxide reductase: L6Y89_12910.
* (2R)-3-Sulfolactate <=> 3-Sulfopyruvate. (2R)-3-Sulfolactate + NAD+ <=> 3-Sulfopyruvate + NADH + H+ (R07136, EC 1.1.1.37). Catalysed by malate dehydrogenase: mdh (L6Y89_19805).
* D-Cysteate + H2O <=> Pyruvate + HSO3- + Ammonia (R13759). Catalysed by L-cysteate sulfo-lyase: L6Y89_01925.

## Modules complete in this genome
* Cysteine biosynthesis, serine => cysteine (M00021)
* Methionine salvage pathway (M00034)
* Cysteine biosynthesis, homocysteine + serine => cysteine (M00338)
* Methionine biosynthesis, aspartate => homoserine => methionine (M00017)
